# hsa-miR-31
Organism: Homo sapiens
Evidence: text mining, prediction, high-throughput screens or automatic expansion of pathway diagrams; not curated as such by hand
Identifier: MIMAT0000089

Text-mined or predicted regulation:
AR (Androgen receptor) induces transcription of hsa-miR-31 [ExTRI; PMID 23233736]
FOXP3 (Forkhead box protein P3) induces transcription of hsa-miR-31 [GEREDB; PMID 20427269]
MBD2 (Methyl-CpG-binding domain protein 2) induces transcription of hsa-miR-31 [ExTRI; PMID 24582497]